# Amino sugar and nucleotide sugar metabolism - Acetobacterium woodii
KEGG pathway awo00520
Organism: Acetobacterium woodii (Prokaryotes > Bacteria > Clostridia > Acetobacterium)
Projected from a reference pathway through KEGG orthologs, so not all of it need apply to this organism.
Class: Metabolism > Glycan biosynthesis and metabolism

[UDP-MurNAc biosynthesis, Fru-6P => UDP-MurNAc (module M00995, complete in this genome)]
Step 1: D-Fructose 6-phosphate => D-Glucosamine 6-phosphate. L-Glutamine + D-Fructose 6-phosphate <=> L-Glutamate + D-Glucosamine 6-phosphate (R00768, EC 2.6.1.16). Catalysed by glutamine---fructose-6-phosphate transaminase (isomerizing): glmS (Awo_c23780).
Step 2: D-Glucosamine 6-phosphate <=> alpha-D-Glucosamine 1-phosphate. alpha-D-Glucosamine 1-phosphate <=> D-Glucosamine 6-phosphate (R02060, EC 5.4.2.10). Catalysed by phosphoglucosamine mutase: glmM (Awo_c23790).
Step 3: alpha-D-Glucosamine 1-phosphate => N-Acetyl-alpha-D-glucosamine 1-phosphate. Acetyl-CoA + alpha-D-Glucosamine 1-phosphate <=> CoA + N-Acetyl-alpha-D-glucosamine 1-phosphate (R05332, EC 2.3.1.157). Catalysed by bifunctional UDP-N-acetylglucosamine pyrophosphorylase / glucosamine-1-phosphate N-acetyltransferase: glmU (Awo_c30010).
Step 4: N-Acetyl-alpha-D-glucosamine 1-phosphate => UDP-N-acetyl-alpha-D-glucosamine. UTP + N-Acetyl-alpha-D-glucosamine 1-phosphate <=> Diphosphate + UDP-N-acetyl-alpha-D-glucosamine (R00416, EC 2.7.7.23). Catalysed by bifunctional UDP-N-acetylglucosamine pyrophosphorylase / glucosamine-1-phosphate N-acetyltransferase: glmU.
Step 5: UDP-N-acetyl-alpha-D-glucosamine => UDP-N-acetyl-3-(1-carboxyvinyl)-D-glucosamine. Phosphoenolpyruvate + UDP-N-acetyl-alpha-D-glucosamine <=> UDP-N-acetyl-3-(1-carboxyvinyl)-D-glucosamine + Orthophosphate (R00660, EC 2.5.1.7). Catalysed by UDP-N-acetylglucosamine 1-carboxyvinyltransferase: murA (Awo_c07690).
Step 6: UDP-N-acetyl-3-(1-carboxyvinyl)-D-glucosamine => UDP-N-acetylmuramate. UDP-N-acetylmuramate + NAD+ <=> UDP-N-acetyl-3-(1-carboxyvinyl)-D-glucosamine + NADH + H+ (R03191, EC 1.3.1.98). Catalysed by UDP-N-acetylmuramate dehydrogenase: murB (Awo_c26930). Alternatively: UDP-N-acetylmuramate + NADP+ <=> UDP-N-acetyl-3-(1-carboxyvinyl)-D-glucosamine + NADPH + H+ (R03192, EC 1.3.1.98). Catalysed by UDP-N-acetylmuramate dehydrogenase: murB.

[UDP-Glc biosynthesis, Glc => UDP-Glc (module M00549, complete in this genome)]
Step 1: alpha-D-Glucose => alpha-D-Glucose 6-phosphate. ATP + alpha-D-Glucose <=> ADP + alpha-D-Glucose 6-phosphate (R01786, EC 2.7.1.2). Catalysed by glucokinase: glcK (Awo_c22830).
Step 2: alpha-D-Glucose 6-phosphate <=> D-Glucose 1-phosphate. D-Glucose 1-phosphate <=> alpha-D-Glucose 6-phosphate (R00959, EC 5.4.2.2). Catalysed by phosphoglucomutase: pgm1 (Awo_c02270).
Step 3: D-Glucose 1-phosphate <=> UDP-glucose. UTP + D-Glucose 1-phosphate <=> Diphosphate + UDP-glucose (R00289, EC 2.7.7.9). Catalysed by UTP--glucose-1-phosphate uridylyltransferase: galU (Awo_c02260).

[UDP-GlcA/GalA biosynthesis, UDP-Glc => UDP-GlcA => UDP-GalA (module M00999, complete in this genome)]
Step 1: UDP-glucose => UDP-glucuronate. UDP-glucose + H2O + 2 NAD+ <=> UDP-glucuronate + 2 NADH + 2 H+ (R00286, EC 1.1.1.22). Catalysed by UDPglucose 6-dehydrogenase: tuaD (Awo_c02250), rkpK (Awo_c13420), ugd (Awo_c20930).
Step 2: UDP-glucuronate <=> UDP-D-galacturonate (R01385, EC 5.1.3.6). Catalysed by UDP-glucuronate 4-epimerase: lspL (Awo_c20920).

[UDP-Galf biosynthesis, UDP-Glc => UDP-Galf (module M01004, complete in this genome)]
Step 1: UDP-glucose <=> UDP-alpha-D-galactose (R00291, EC 5.1.3.2). Catalysed by UDP-glucose 4-epimerase: galE (Awo_c13790).
Step 2: UDP-alpha-D-galactose <=> UDP-alpha-D-galactofuranose (R00505, EC 5.4.99.9). Catalysed by UDP-galactopyranose mutase: glf (Awo_c12210).

[Further reactions]
UDP-N-acetyl-alpha-D-glucosamine <=> UDP-N-acetyl-D-mannosamine (R00420, EC 5.1.3.14). Catalysed by UDP-N-acetylglucosamine 2-epimerase (non-hydrolysing): epsC (Awo_c13350).
alpha-D-Glucose 6-phosphate <=> beta-D-Fructose 6-phosphate (R02740, EC 5.3.1.9). Catalysed by glucose-6-phosphate isomerase: pgi (Awo_c24430).
alpha-D-Glucose 6-phosphate <=> D-Fructose 6-phosphate (R13199, EC 5.3.1.9). Catalysed by glucose-6-phosphate isomerase: pgi.
D-Glucose 1-phosphate <=> ADP-glucose. ATP + D-Glucose 1-phosphate <=> Diphosphate + ADP-glucose (R00948, EC 2.7.7.27). Catalysed by glucose-1-phosphate adenylyltransferase: glgD (Awo_c03480), glgC (Awo_c03490).
D-Glucose 1-phosphate <=> CDP-glucose. CTP + D-Glucose 1-phosphate <=> Diphosphate + CDP-glucose (R00956, EC 2.7.7.33). Catalysed by glucose-1-phosphate cytidylyltransferase: rfbF (Awo_c24790).
D-Glucose 1-phosphate => dTDP-glucose. dTTP + D-Glucose 1-phosphate <=> Diphosphate + dTDP-glucose (R02328, EC 2.7.7.24). Catalysed by glucose-1-phosphate thymidylyltransferase: rfbA (Awo_c02300).
UDP-L-arabinose <=> UDP-L-arabinofuranose (R09009, EC 5.4.99.9). Catalysed by UDP-galactopyranose mutase: glf.
D-Glucose => alpha-D-Glucose 6-phosphate. Protein N(pi)-phospho-L-histidine + D-Glucose <=> Protein histidine + alpha-D-Glucose 6-phosphate (R02738, EC 2.7.1.199). Catalysed by glucose PTS system EIICBA or EIICB component: ptsG (Awo_c20670).

[Modules complete in this genome]
UDP-Glc biosynthesis, Glc => UDP-Glc (M00549)
UDP-GlcNAc biosynthesis, prokaryotes, Fru-6P => UDP-GlcNAc (M00909)
UDP-MurNAc biosynthesis, Fru-6P => UDP-MurNAc (M00995)
UDP-GlcA/GalA biosynthesis, UDP-Glc => UDP-GlcA => UDP-GalA (M00999)
UDP-Galf biosynthesis, UDP-Glc => UDP-Galf (M01004)
